Retinol metabolism in Molothrus ater

Class: Cofactor metabolism. Proteins placed by automatic annotation (unreviewed entries).

Member: NADP-retinol dehydrogenase (EC 1.1.1.300). Genes: Rdh10 (MOLATE_R06584, A0A7L3V648)
  all-trans-retinol + NADP(+) = all-trans-retinal + NADPH + H(+) [RHEA:25033]
